FMN biosynthesis in Parapedobacter indicus

Class: Cofactor biosynthesis. Proteins placed by automatic annotation (unreviewed entries).

Sub-pathway: FMN from riboflavin (ATP route)
Step 1 of 1: riboflavin kinase (EC 2.7.1.26); FAD synthase (EC 2.7.7.2). Genes: SAMN05444682_110119 (A0A1I3RU13)
  riboflavin + ATP = FMN + ADP + H(+) [RHEA:14357]
  FMN + ATP + H(+) = FAD + diphosphate [RHEA:17237]
